Oxidative phosphorylation in Afipia broomeae ATCC 49717

Class: Energy metabolism. Proteins placed by automatic annotation (unreviewed entries).

Member: cytochrome-c oxidase (EC 7.1.1.9). Genes: HMPREF9695_04198 (K8P7D9), HMPREF9695_03156 (K8PEI5), HMPREF9695_00718 (K8PJA6)
  4 Fe(II)-[cytochrome c] + O2 + 8 H(+)(in) = 4 Fe(III)-[cytochrome c] + 2 H2O + 4 H(+)(out) [RHEA:11436]
Other members. Genes: HMPREF9695_03159 (K8P5M3)
